Fatty Acid Metabolism in Microbacterium indicum DSM 19969
Subsystem of EMBL GEMs Microbacterium indicum DSM 19969, a genome-scale metabolic model of Microbacterium indicum DSM 19969. It holds 4 reactions and 1 gene.
The model file names no subsystems; reactions are grouped by the subsystem or pathway that their identifiers have in BiGG, VMH, KEGG or MetaCyc, so a group may be only a fragment of its pathway.

- ATP + 9 CoA + 7 FAD + 8 H2O + 8 NAD+ + Octadecenoate (n-C18:1) => 9 Acetyl-CoA + AMP + 7 FADH2 + 8 H+ + 8 NADH + Diphosphate in the cytosol. FAO10, no gene assigned.
- ATP + 9 CoA + 8 FAD + 8 H2O + 8 NAD+ + Octadecanoate (n-C18:0) => 9 Acetyl-CoA + AMP + 8 FADH2 + 8 H+ + 8 NADH + Diphosphate in the cytosol. Fatty acid oxidation (octadecanoate), no gene assigned.
- Decanoate (n-C10:0) + 3 H+ + Malonyl-CoA + 2 NADPH => CO2 + CoA + Dodecanoate (n-C12:0) + H2O + 2 NADP+ in the cytosol. Fatty acid synthase  n C120 (EC 2.3.1.85), no gene assigned.
- Dodecanoate (n-C12:0) + 3 H+ + Malonyl-CoA + 2 NADPH => CO2 + CoA + H2O + 2 NADP+ + Tetradecanoate (n-C14:0) in the cytosol. Fatty acid synthase  n C140 (EC 2.3.1.85), encoded by WP_029149882.1.